L-histidine biosynthesis in Prevotella aff. ruminicola Tc2-24

Class: Amino-acid biosynthesis. Proteins placed by automatic annotation (unreviewed entries).

Sub-pathway: L-histidine from 5-phospho-alpha-D-ribose 1-diphosphate
Step 1 of 9: ATP phosphoribosyltransferase (EC 2.4.2.17). Genes: hisG (SAMN04487850_0109, A0A1I0LZB8)
  1-(5-phospho-beta-D-ribosyl)-ATP + diphosphate = 5-phospho-alpha-D-ribose 1-diphosphate + ATP [RHEA:18473]
Step 3 of 9: phosphoribosyl-AMP cyclohydrolase (EC 3.5.4.19); phosphoribosyl-ATP diphosphatase (EC 3.6.1.31). Genes: hisI (SAMN04487850_0163, A0A1I0M091)
  1-(5-phospho-beta-D-ribosyl)-5'-AMP + H2O = 1-(5-phospho-beta-D-ribosyl)-5-[(5-phospho-beta-D-ribosylamino)methylideneamino]imidazole-4-carboxamide [RHEA:20049]
  1-(5-phospho-beta-D-ribosyl)-ATP + H2O = 1-(5-phospho-beta-D-ribosyl)-5'-AMP + diphosphate + H(+) [RHEA:22828]
Step 4 of 9: 1-(5-phosphoribosyl)-5-[(5-phosphoribosylamino)methylideneamino]imidazole-4-carboxamide isomerase (EC 5.3.1.16). Genes: hisA (SAMN04487850_0165, A0A1I0M0R2)
  1-(5-phospho-beta-D-ribosyl)-5-[(5-phospho-beta-D-ribosylamino)methylideneamino]imidazole-4-carboxamide = 5-[(5-phospho-1-deoxy-D-ribulos-1-ylimino)methylamino]-1-(5-phospho-beta-D-ribosyl)imidazole-4-carboxamide [RHEA:15469]
Step 5 of 9: imidazole glycerol-phosphate synthase (EC 4.3.2.10). Genes: hisF (SAMN04487850_0164, A0A1I0M0Q2)
  5-[(5-phospho-1-deoxy-D-ribulos-1-ylimino)methylamino]-1-(5-phospho-beta-D-ribosyl)imidazole-4-carboxamide + L-glutamine = D-erythro-1-(imidazol-4-yl)glycerol 3-phosphate + 5-amino-1-(5-phospho-beta-D-ribosyl)imidazole-4-carboxamide + L-glutamate + H(+) [RHEA:24793]
Step 5 of 9: imidazole glycerol-phosphate synthase (EC 4.3.2.10); glutaminase (EC 3.5.1.2). Genes: hisH (SAMN04487850_0166, A0A1I0M0S3)
  5-[(5-phospho-1-deoxy-D-ribulos-1-ylimino)methylamino]-1-(5-phospho-beta-D-ribosyl)imidazole-4-carboxamide + L-glutamine = D-erythro-1-(imidazol-4-yl)glycerol 3-phosphate + 5-amino-1-(5-phospho-beta-D-ribosyl)imidazole-4-carboxamide + L-glutamate + H(+) [RHEA:24793]
  L-glutamine + H2O = L-glutamate + NH4(+) [RHEA:15889]
Step 6 of 9: imidazoleglycerol-phosphate dehydratase (EC 4.2.1.19); histidinol-phosphatase (EC 3.1.3.15). Genes: hisB (SAMN04487850_0141, A0A1I0LZC9)
  D-erythro-1-(imidazol-4-yl)glycerol 3-phosphate = 3-(imidazol-4-yl)-2-oxopropyl phosphate + H2O [RHEA:11040]
  L-histidinol phosphate + H2O = L-histidinol + phosphate [RHEA:14465]
Step 7 of 9: histidinol-phosphate transaminase (EC 2.6.1.9). Genes: hisC (SAMN04487850_0107, A0A1I0LYP1)
  L-histidinol phosphate + 2-oxoglutarate = 3-(imidazol-4-yl)-2-oxopropyl phosphate + L-glutamate [RHEA:23744]
Step 9 of 9: histidinol dehydrogenase (EC 1.1.1.23). Genes: hisD (SAMN04487850_0108, A0A1I0LYW5)
  L-histidinol + 2 NAD(+) + H2O = L-histidine + 2 NADH + 3 H(+) [RHEA:20641]
